L-histidine degradation into L-glutamate in Halosimplex pelagicum

Class: Amino-acid degradation. Proteins placed by automatic annotation (unreviewed entries).

Sub-pathway: N-formimidoyl-L-glutamate from L-histidine
Step 1 of 3: histidine ammonia-lyase (EC 4.3.1.3). Genes: hutH (HZS54_09815, A0A7D5PB14)
  L-histidine = trans-urocanate + NH4(+) [RHEA:21232]
Step 2 of 3: urocanate hydratase (EC 4.2.1.49). Genes: hutU (HZS54_09800, A0A7D5PEQ4)
  4-imidazolone-5-propanoate = trans-urocanate + H2O [RHEA:13101]
Step 3 of 3: imidazolonepropionase (EC 3.5.2.7). Genes: hutI (HZS54_09810, A0A7D5P8H9)
  4-imidazolone-5-propanoate + H2O = N-formimidoyl-L-glutamate [RHEA:23660]
